Transport in Noviherbaspirillum denitrificans TSA40
Subsystem of EMBL GEMs Noviherbaspirillum denitrificans TSA40, a genome-scale metabolic model of Noviherbaspirillum denitrificans TSA40. It holds 61 reactions and 61 genes.
The model file names no subsystems; reactions are grouped by the subsystem or pathway that their identifiers have in BiGG, VMH, KEGG or MetaCyc, so a group may be only a fragment of its pathway.

1. 2 Phosphoglycolate transport inout via proton symport
   H+ [extracellular space] + 2-Phosphoglycolate [extracellular space] <-> 2-Phosphoglycolate [cytosol] + H+ [cytosol]

2. 5 Methylthio D ribose transport inout via proton symport
   5-Methylthio-D-ribose [extracellular space] + H+ [extracellular space] <-> 5-Methylthio-D-ribose [cytosol] + H+ [cytosol]

3. Agmatine/putrescine antiporter (periplasm)
   Putrescine [cytosol] + Agmatine [periplasm] <-> Agmatine [cytosol] + Putrescine [periplasm]
   Genes: WP_088708475.1

4. L-alanine transport via ABC system
   ATP [cytosol] + H2O [cytosol] + L-Alanine [extracellular space] -> ADP [cytosol] + L-Alanine [cytosol] + H+ [cytosol] + Phosphate [cytosol]
   Genes: WP_088707071.1 and WP_088707956.1 and WP_088710329.1 and WP_088710331.1 and WP_088710562.1

5. L-aspartate transport via ABC system, EC 3.6.3.21
   ATP [cytosol] + H2O [cytosol] + L-Aspartate [extracellular space] -> ADP [cytosol] + L-Aspartate [cytosol] + H+ [cytosol] + Phosphate [cytosol]
   Genes: WP_088708759.1 and WP_088708760.1 and WP_088708761.1 and WP_088708762.1

6. L aspartate reversible transport via proton symport
   L-Aspartate [extracellular space] + H+ [extracellular space] <-> L-Aspartate [cytosol] + H+ [cytosol]
   Genes: WP_088708602.1

7. Butanesulfonate transport via ABC system
   ATP [cytosol] + H2O [cytosol] + Butanesulfonate [extracellular space] -> ADP [cytosol] + H+ [cytosol] + Phosphate [cytosol] + Butanesulfonate [cytosol]
   Genes: WP_088708081.1 and WP_088710449.1 and WP_088710467.1

8. Cadminum transport out via antiport
   Cadmium [cytosol] + H+ [extracellular space] + Potassium [extracellular space] -> H+ [cytosol] + Potassium [cytosol] + Cadmium [extracellular space]
   Genes: WP_088710395.1

9. Cobalt (Co+2) transport via diffusion (extracellular to cytoplasm)
   Co2+ [cytosol] <-> Co2+ [extracellular space]
   Genes: WP_088710387.1

10. Chromate transport out via proton antiport
   H+ [extracellular space] + Chromate [cytosol] -> H+ [cytosol] + Chromate [extracellular space]
   Genes: WP_088708922.1

11. Copper export via ATPase, EC 3.6.3.4
   ATP [cytosol] + Cu2+ [cytosol] + H2O [cytosol] -> ADP [cytosol] + H+ [cytosol] + Phosphate [cytosol] + Cu2+ [extracellular space]
   Genes: WP_088706367.1

12. Diacetyl transport out via proton antiport
   H+ [extracellular space] + Diacetyl [cytosol] -> H+ [cytosol] + Diacetyl [extracellular space]

13. Dextrin transport in via proton symport
   H+ [extracellular space] + Dextrin [extracellular space] -> H+ [cytosol] + Dextrin [cytosol]

14. Ethanesulfonate transport via ABC system
   ATP [cytosol] + H2O [cytosol] + Ethanesulfonate [extracellular space] -> ADP [cytosol] + H+ [cytosol] + Phosphate [cytosol] + Ethanesulfonate [cytosol]
   Genes: WP_088708081.1 and WP_088710449.1 and WP_088710467.1

15. Iron (II) transport via ABC system
   ATP [cytosol] + H2O [cytosol] + Fe2+ [extracellular space] -> ADP [cytosol] + Fe2+ [cytosol] + H+ [cytosol] + Phosphate [cytosol]
   Genes: WP_088706321.1

16. D-fructose transport via PEP:Pyr PTS
   Phosphoenolpyruvate [cytosol] + D-Fructose [extracellular space] -> D-Fructose 1-phosphate [cytosol] + Pyruvate [cytosol]
   Genes: WP_088710003.1 or (WP_088707011.1 and WP_088707012.1 and WP_088710003.1)

17. D-galactonate transport via proton symport, reversible
   D-Galactonate [extracellular space] + H+ [extracellular space] <-> D-Galactonate [cytosol] + H+ [cytosol]
   Genes: WP_088707035.1

18. D-galacturonate transport via proton symport, reversible
   D-Galacturonate [extracellular space] + H+ [extracellular space] <-> D-Galacturonate [cytosol] + H+ [cytosol]
   Genes: WP_088706455.1 or WP_088707035.1 or WP_088709869.1

19. D-glucuronate transport via proton symport, reversible
   D-Glucuronate [extracellular space] + H+ [extracellular space] <-> D-Glucuronate [cytosol] + H+ [cytosol]
   Genes: WP_088706455.1 or WP_088707035.1 or WP_088709869.1

20. L-glutamate transport via ABC system, EC 3.6.3.21
   ATP [cytosol] + H2O [cytosol] + L-Glutamate [extracellular space] -> ADP [cytosol] + L-Glutamate [cytosol] + H+ [cytosol] + Phosphate [cytosol]
   Genes: (WP_088709596.1 and WP_088709679.1) or (WP_088708759.1 and WP_088708760.1 and WP_088708761.1 and WP_088708762.1)

21. L glutamate transport via proton symport  reversible
   L-Glutamate [extracellular space] + H+ [extracellular space] <-> L-Glutamate [cytosol] + H+ [cytosol]
   Genes: WP_088708602.1

22. Na+/glutamate symport
   L-Glutamate [extracellular space] + Sodium [extracellular space] -> L-Glutamate [cytosol] + Sodium [cytosol]
   Genes: WP_088708602.1

23. Glycine betaine transport via proton symport, reversible
   Glycine betaine [extracellular space] + H+ [extracellular space] <-> Glycine betaine [cytosol] + H+ [cytosol]

24. Hexadecanoate transport via proton symport
   H+ [periplasm] + Hexadecanoate (n-C16:0) [periplasm] -> H+ [cytosol] + Hexadecanoate (n-C16:0) [cytosol]
   Genes: WP_088709125.1

25. Hexanesulfonate transport via ABC system
   ATP [cytosol] + H2O [cytosol] + Hexanesulfonate [extracellular space] -> ADP [cytosol] + H+ [cytosol] + Phosphate [cytosol] + Hexanesulfonate [cytosol]
   Genes: WP_088708081.1 and WP_088710449.1 and WP_088710467.1

26. Ydroxyphenylacetate transport in via proton symporter
   H+ [extracellular space] + 4-Hydroxyphenylacetate [extracellular space] <-> H+ [cytosol] + 4-Hydroxyphenylacetate [cytosol]
   Genes: WP_088706262.1

27. L-isoleucine transport via ABC system
   ATP [cytosol] + H2O [cytosol] + L-Isoleucine [extracellular space] -> ADP [cytosol] + H+ [cytosol] + L-Isoleucine [cytosol] + Phosphate [cytosol]
   Genes: WP_088707071.1 and WP_088707956.1 and WP_088710329.1 and WP_088710331.1 and WP_088710562.1

28. Isethionate transport via ABC system
   ATP [cytosol] + H2O [cytosol] + Isethionate [extracellular space] -> ADP [cytosol] + H+ [cytosol] + Phosphate [cytosol] + Isethionate [cytosol]
   Genes: WP_088708081.1 and WP_088710449.1 and WP_088710467.1

29. L-leucine transport via ABC system
   ATP [cytosol] + H2O [cytosol] + L-Leucine [extracellular space] -> ADP [cytosol] + H+ [cytosol] + L-Leucine [cytosol] + Phosphate [cytosol]
   Genes: (WP_088707071.1 and WP_088707295.1 and WP_088707956.1 and WP_088710329.1 and WP_088710331.1) or (WP_088707071.1 and WP_088707956.1 and WP_088710329.1 and WP_088710331.1 and WP_088710562.1)

30. L LACt3
   L-Lactate [cytosol] + H+ [extracellular space] -> H+ [cytosol] + L-Lactate [extracellular space]
   Genes: WP_088706796.1

31. L lysine transport out via proton antiport reversible
   L-Lysine [cytosol] + H+ [extracellular space] -> H+ [cytosol] + L-Lysine [extracellular space]
   Genes: WP_088706387.1

32. Malate transport via diffusion (periplasm to cytosol)
   H+ [periplasm] + L-Malate [periplasm] <-> H+ [cytosol] + L-Malate [cytosol]

33. L-methionine transport via ABC system
   ATP [cytosol] + H2O [cytosol] + L-Methionine [extracellular space] -> ADP [cytosol] + H+ [cytosol] + L-Methionine [cytosol] + Phosphate [cytosol]
   Genes: (WP_088708641.1 and WP_088710759.1 and WP_088710760.1) or (WP_088710759.1 and WP_088710760.1 and WP_088710761.1)

34. L methionine R oxide transport via ABC system
   ATP [cytosol] + H2O [cytosol] + L methionine R oxide [extracellular space] -> ADP [cytosol] + H+ [cytosol] + Phosphate [cytosol] + L methionine R oxide [cytosol]
   Genes: WP_088710759.1 and WP_088710760.1 and WP_088710761.1

35. Magnesium transport via ABC system, EC 3.6.3.2
   ATP [cytosol] + H2O [cytosol] + Magnesium [extracellular space] -> ADP [cytosol] + H+ [cytosol] + Magnesium [cytosol] + Phosphate [cytosol]
   Genes: WP_088708007.1

36. Magnesium transport in/out via permease (no H+)
   Magnesium [extracellular space] -> Magnesium [cytosol]
   Genes: WP_088706349.1 or WP_088710387.1

37. Manganese transport in via proton symport
   H+ [extracellular space] + Mn2+ [extracellular space] -> H+ [cytosol] + Mn2+ [cytosol]
   Genes: WP_088709969.1

38. Molybdate transport via ABC system, EC 3.6.3.29
   ATP [cytosol] + H2O [cytosol] + Molybdate [extracellular space] -> ADP [cytosol] + H+ [cytosol] + Molybdate [cytosol] + Phosphate [cytosol]
   Genes: (WP_088706373.1 and WP_088706374.1 and WP_088706376.1 and WP_088706377.1) or (WP_088706373.1 and WP_088706374.1 and WP_088706377.1 and WP_088707899.1)

39. Methanesulfonate transport via ABC system
   ATP [cytosol] + H2O [cytosol] + Methanesulfonate [extracellular space] -> ADP [cytosol] + H+ [cytosol] + Methanesulfonate [cytosol] + Phosphate [cytosol]
   Genes: WP_088708081.1 and WP_088710449.1 and WP_088710467.1

40. Sodium proton antiporter (H:NA is 2)
   Sodium [cytosol] + 2 H+ [extracellular space] -> 2 H+ [cytosol] + Sodium [extracellular space]
   Genes: WP_088707226.1

41. Nickel transport via ABC system, EC 3.6.3.24
   ATP [cytosol] + H2O [cytosol] + Nickel [extracellular space] -> ADP [cytosol] + H+ [cytosol] + Nickel [cytosol] + Phosphate [cytosol]

42. Nitrate transport in via proton symport
   H+ [extracellular space] + Nitrate [extracellular space] -> H+ [cytosol] + Nitrate [cytosol]
   Genes: WP_088710052.1

43. O-antigen unit (O5) translocase
   H+ [periplasm] + Undecaprenyl diphosphate galactose-rhamnose-mannose-abequose-acetyl [cytosol] -> H+ [cytosol] + Undecaprenyl diphosphate galactose-rhamnose-mannose-abequose-acetyl [periplasm]

44. O-antigen unit (O5) translocase
   Undecaprenyl diphosphate galactose-rhamnose-mannose-abequose-acetyl [periplasm] -> Undecaprenyl diphosphate galactose-rhamnose-mannose-abequose-acetyl [extracellular space]

45. Octadecanoate transport via proton symport
   H+ [periplasm] + Octadecanoate (n-C18:0) [periplasm] -> H+ [cytosol] + Octadecanoate (n-C18:0) [cytosol]
   Genes: WP_088706919.1

46. Octadecenoate transport via proton symport
   H+ [periplasm] + Octadecenoate (n-C18:1) [periplasm] -> H+ [cytosol] + Octadecenoate (n-C18:1) [cytosol]
   Genes: WP_088706919.1

47. Phosphate transport via ABC system, EC 3.6.3.27
   ATP [cytosol] + H2O [cytosol] + Phosphate [extracellular space] -> ADP [cytosol] + H+ [cytosol] + 2 Phosphate [cytosol]
   Genes: WP_088709369.1 and WP_088709370.1 and WP_088709371.1 and WP_088709372.1

48. SKMt2
   H+ [extracellular space] + Shikimate [extracellular space] <-> H+ [cytosol] + Shikimate [cytosol]
   Genes: WP_088708227.1

49. Sulfate transport in via proton symport
   H+ [extracellular space] + Sulfate [extracellular space] -> H+ [cytosol] + Sulfate [cytosol]
   Genes: WP_088709861.1 or WP_088709984.1

50. Sulfur diffusion
   Sulfur [extracellular space] <-> Sulfur [cytosol]
   Genes: none (spontaneous)

51. Sulfoacetate transport via ABC system
   ATP [cytosol] + H2O [cytosol] + Sulfoacetate [extracellular space] -> ADP [cytosol] + H+ [cytosol] + Phosphate [cytosol] + Sulfoacetate [cytosol]
   Genes: WP_088708081.1 and WP_088710449.1 and WP_088710467.1

52. Sulfate transport via ABC system, EC 3.6.3.25
   ATP [cytosol] + H2O [cytosol] + Sulfate [extracellular space] -> ADP [cytosol] + H+ [cytosol] + Phosphate [cytosol] + Sulfate [cytosol]
   Genes: (WP_088706373.1 and WP_088706374.1 and WP_088706376.1 and WP_088706377.1) or (WP_088706373.1 and WP_088706374.1 and WP_088706377.1 and WP_088707899.1)

53. Tartrate/succinate antiporter
   Succinate [cytosol] + L-tartrate [extracellular space] <-> L-tartrate [cytosol] + Succinate [extracellular space]
   Genes: WP_088709522.1

54. Taurine transport via ABC system, EC 3.6.3.36
   ATP [cytosol] + H2O [cytosol] + Taurine [extracellular space] -> ADP [cytosol] + H+ [cytosol] + Phosphate [cytosol] + Taurine [cytosol]
   Genes: (WP_088706073.1 and WP_088706075.1 and WP_088708643.1) or (WP_088708081.1 and WP_088710449.1 and WP_088710467.1)

55. Thiosulfate transport via ABC system, EC 3.6.3.25
   ATP [cytosol] + H2O [cytosol] + Thiosulfate [extracellular space] -> ADP [cytosol] + H+ [cytosol] + Phosphate [cytosol] + Thiosulfate [cytosol]
   Genes: (WP_088706373.1 and WP_088706374.1 and WP_088706376.1 and WP_088706377.1) or (WP_088706373.1 and WP_088706374.1 and WP_088706377.1 and WP_088707899.1)

56. Uracil transport in via proton symport
   H+ [extracellular space] + Uracil [extracellular space] -> H+ [cytosol] + Uracil [cytosol]
   Genes: WP_088706833.1

57. L-valine transport via ABC system
   ATP [cytosol] + H2O [cytosol] + L-Valine [extracellular space] -> ADP [cytosol] + H+ [cytosol] + Phosphate [cytosol] + L-Valine [cytosol]
   Genes: WP_088707071.1 and WP_088707956.1 and WP_088710329.1 and WP_088710331.1 and WP_088710562.1

58. Calcium efflux  via ABC system, EC 3.6.3, 3.6.3.8
   ATP [cytosol] + Calcium [cytosol] + H2O [cytosol] -> ADP [cytosol] + H+ [cytosol] + Phosphate [cytosol] + Calcium [extracellular space]
   Genes: WP_088707189.1

59. Citrate transport in via Ca complex
   Calcium [extracellular space] + Citrate [extracellular space] + H+ [extracellular space] -> Calcium [cytosol] + Citrate [cytosol] + H+ [cytosol]
   Genes: WP_088707312.1

60. Citrate transport in via Zn complex
   Citrate [extracellular space] + H+ [extracellular space] + Zinc [extracellular space] -> Citrate [cytosol] + H+ [cytosol] + Zinc [cytosol]

61. Zinc transport out via antiport
   Zinc [cytosol] + H+ [extracellular space] + Potassium [extracellular space] -> H+ [cytosol] + Potassium [cytosol] + Zinc [extracellular space]
   Genes: WP_088710395.1

Genes: WP_088708475.1, WP_088707071.1, WP_088707956.1, WP_088710329.1, WP_088710331.1, WP_088710562.1, WP_088708759.1, WP_088708760.1, WP_088708761.1, WP_088708762.1, WP_088708602.1, WP_088708081.1, WP_088710449.1, WP_088710467.1, WP_088707189.1, WP_088710395.1, WP_088707312.1, WP_088710387.1, WP_088708922.1, WP_088706367.1, WP_088706321.1, WP_088710003.1, WP_088707011.1, WP_088707012.1, WP_088707035.1, WP_088706455.1, WP_088709869.1, WP_088709596.1, WP_088709679.1, WP_088709125.1, WP_088706262.1, WP_088707295.1, WP_088706796.1, WP_088706387.1, WP_088708641.1, WP_088710759.1, WP_088710760.1, WP_088710761.1, WP_088708007.1, WP_088706349.1, WP_088709969.1, WP_088706373.1, WP_088706374.1, WP_088706376.1, WP_088706377.1, WP_088707899.1, WP_088707226.1, WP_088710052.1, WP_088706919.1, WP_088709369.1, WP_088709370.1, WP_088709371.1, WP_088709372.1, WP_088708227.1, WP_088709861.1, WP_088709984.1, WP_088709522.1, WP_088706073.1, WP_088706075.1, WP_088708643.1, WP_088706833.1